# Vesicle trafficking > post-Golgi trafficking > vesicle tethering > RAB5-RAB7-dependent pathway > RAB5 plant-specific effector (PUF2)

Organism: Magnolia biondii
Source: MapMan bin assignment (PLAZA 5.0)

Genes assigned to this bin (1):
- MBI06_g16051_MAGBIO

Identifier: 22.3.4.5.4
Parent bin: Vesicle trafficking > post-Golgi trafficking > vesicle tethering > RAB5-RAB7-dependent pathway
